Glycerophospholipid metabolism in Photobacterium phosphoreum
Subsystem of Photobacterium_phosphoreum_A38_bc82__testmultiplegenomes.RAST.fbamodel (TheMEMOLab/SalmonMicrobialGenomeAtlas_SMGA), a genome-scale metabolic model of Photobacterium phosphoreum. It holds 5 reactions and 6 genes.
The model file names no subsystems; reactions are grouped by the subsystem or pathway that their identifiers have in BiGG, VMH, KEGG or MetaCyc, so a group may be only a fragment of its pathway.

1. sn-Glycero-3-phosphocholine glycerophosphohydrolase (rxn00758_c0), EC 3.1.4.2, 3.1.4.46
   H2O + Glycerophosphocholine -> H+ + Glycerol-3-phosphate + Choline  (cytosol_0)
   Genes: Photobacterium_phosphoreum_A38_bc82__testmultiplegenomes.RAST.CDS.4494

2. sn-Glycerol-3-phosphate:NADP+ 2-oxidoreductase (rxn00612_c0), EC 1.1.1.94
   NADP + Glycerol-3-phosphate <-> NADPH + H+ + Glycerone-phosphate  (cytosol_0)
   Genes: Photobacterium_phosphoreum_A38_bc82__testmultiplegenomes.RAST.CDS.2628

3. sn-Glycerol-3-phosphate:NAD+ 2-oxidoreductase (rxn00611_c0), EC 1.1.1.8, 1.1.1.94
   NAD + Glycerol-3-phosphate <-> NADH + H+ + Glycerone-phosphate  (cytosol_0)
   Genes: Photobacterium_phosphoreum_A38_bc82__testmultiplegenomes.RAST.CDS.2628

4. sn-Glycerol-3-phosphate:(acceptor) 2-oxidoreductase (rxn00616_c0), EC 1.1.5.3, 1.1.99.5
   FAD + H+ + Glycerol-3-phosphate <-> Glycerone-phosphate + FADH2  (cytosol_0)
   Genes: (Photobacterium_phosphoreum_A38_bc82__testmultiplegenomes.RAST.CDS.303 or Photobacterium_phosphoreum_A38_bc82__testmultiplegenomes.RAST.CDS.302) or Photobacterium_phosphoreum_A38_bc82__testmultiplegenomes.RAST.CDS.301 or Photobacterium_phosphoreum_A38_bc82__testmultiplegenomes.RAST.CDS.2552

5. sn-Glycero-3-phosphoethanolamine glycerophosphohydrolase (rxn01073_c0), EC 3.1.4.2, 3.1.4.46
   H2O + Glycerophosphoethanolamine -> H+ + Glycerol-3-phosphate + Aminoethanol  (cytosol_0)
   Genes: Photobacterium_phosphoreum_A38_bc82__testmultiplegenomes.RAST.CDS.4494

Genes: Photobacterium_phosphoreum_A38_bc82__testmultiplegenomes.RAST.CDS.2628, Photobacterium_phosphoreum_A38_bc82__testmultiplegenomes.RAST.CDS.303, Photobacterium_phosphoreum_A38_bc82__testmultiplegenomes.RAST.CDS.302, Photobacterium_phosphoreum_A38_bc82__testmultiplegenomes.RAST.CDS.301, Photobacterium_phosphoreum_A38_bc82__testmultiplegenomes.RAST.CDS.2552, Photobacterium_phosphoreum_A38_bc82__testmultiplegenomes.RAST.CDS.4494